Organism: Vibrio viridaestus. Proteins placed by automatic annotation (unreviewed entries).

Sub-pathway: L-histidine from 5-phospho-alpha-D-ribose 1-diphosphate
Step 1 of 9: ATP phosphoribosyltransferase (EC 2.4.2.17). Genes: hisG (EES38_16530, A0A3N9TEV9)
  1-(5-phospho-beta-D-ribosyl)-ATP + diphosphate = 5-phospho-alpha-D-ribose 1-diphosphate + ATP [RHEA:18473]
Step 3 of 9: phosphoribosyl-AMP cyclohydrolase (EC 3.5.4.19); phosphoribosyl-ATP diphosphatase (EC 3.6.1.31). Genes: hisI (EES38_16495, A0A3N9TCQ1)
  1-(5-phospho-beta-D-ribosyl)-5'-AMP + H2O = 1-(5-phospho-beta-D-ribosyl)-5-[(5-phospho-beta-D-ribosylamino)methylideneamino]imidazole-4-carboxamide [RHEA:20049]
  1-(5-phospho-beta-D-ribosyl)-ATP + H2O = 1-(5-phospho-beta-D-ribosyl)-5'-AMP + diphosphate + H(+) [RHEA:22828]
Step 4 of 9: 1-(5-phosphoribosyl)-5-[(5-phosphoribosylamino)methylideneamino]imidazole-4-carboxamide isomerase (EC 5.3.1.16). Genes: hisA (EES38_16505, A0A3N9TD44)
  1-(5-phospho-beta-D-ribosyl)-5-[(5-phospho-beta-D-ribosylamino)methylideneamino]imidazole-4-carboxamide = 5-[(5-phospho-1-deoxy-D-ribulos-1-ylimino)methylamino]-1-(5-phospho-beta-D-ribosyl)imidazole-4-carboxamide [RHEA:15469]
Step 5 of 9: imidazole glycerol-phosphate synthase (EC 4.3.2.10). Genes: hisF (EES38_16500, A0A3N9TD36)
  5-[(5-phospho-1-deoxy-D-ribulos-1-ylimino)methylamino]-1-(5-phospho-beta-D-ribosyl)imidazole-4-carboxamide + L-glutamine = D-erythro-1-(imidazol-4-yl)glycerol 3-phosphate + 5-amino-1-(5-phospho-beta-D-ribosyl)imidazole-4-carboxamide + L-glutamate + H(+) [RHEA:24793]
Step 5 of 9: imidazole glycerol-phosphate synthase (EC 4.3.2.10); glutaminase (EC 3.5.1.2). Genes: hisH (EES38_16510, A0A3N9TCS9)
  5-[(5-phospho-1-deoxy-D-ribulos-1-ylimino)methylamino]-1-(5-phospho-beta-D-ribosyl)imidazole-4-carboxamide + L-glutamine = D-erythro-1-(imidazol-4-yl)glycerol 3-phosphate + 5-amino-1-(5-phospho-beta-D-ribosyl)imidazole-4-carboxamide + L-glutamate + H(+) [RHEA:24793]
  L-glutamine + H2O = L-glutamate + NH4(+) [RHEA:15889]
Step 6 of 9: imidazoleglycerol-phosphate dehydratase (EC 4.2.1.19); histidinol-phosphatase (EC 3.1.3.15). Genes: hisB (EES38_16515, A0A3N9TYG0)
  D-erythro-1-(imidazol-4-yl)glycerol 3-phosphate = 3-(imidazol-4-yl)-2-oxopropyl phosphate + H2O [RHEA:11040]
  L-histidinol phosphate + H2O = L-histidinol + phosphate [RHEA:14465]
Step 7 of 9: histidinol-phosphate transaminase (EC 2.6.1.9). Genes: hisC (EES38_16520, A0A3N9TE42), hisC (EES38_08690, A0A3N9TH22)
  L-histidinol phosphate + 2-oxoglutarate = 3-(imidazol-4-yl)-2-oxopropyl phosphate + L-glutamate [RHEA:23744]
Step 9 of 9: histidinol dehydrogenase (EC 1.1.1.23). Genes: hisD (EES38_16525, A0A3N9TDQ3)
  L-histidinol + 2 NAD(+) + H2O = L-histidine + 2 NADH + 3 H(+) [RHEA:20641]

Pathway: L-histidine biosynthesis (amino-acid biosynthesis) in Vibrio viridaestus.
